Protein modification > phosphorylation > TKL protein kinase superfamily > protein kinase (LRR-VII)
Triticum aestivum, MapMan bin assignment (PLAZA 5.0)

Identifier: 18.4.1.7
Parent bin: Protein modification > phosphorylation > TKL protein kinase superfamily

Genes assigned to this bin (18):
TraesCS7A03G0860900, LOC123105758, LOC123111732, TraesCS7D03G0874300, LOC123054114, LOC123097545, LOC123103516, LOC123046244, LOC123092209, LOC123098830, LOC123085794, LOC123160454, TraesCS3A03G0823300, LOC123079582, LOC123121287, LOC123071227, LOC123190005, LOC123093561
